One subsystem of Gut microbiome atlas model msp_0149, a genome-scale metabolic model of unclassified Bacteroides (metagenomic species pangenome msp_0149): 8 reactions.
The model file names no subsystems; reactions are grouped by the subsystem or pathway that their identifiers have in BiGG, VMH, KEGG or MetaCyc, so a group may be only a fragment of its pathway.

- ATP + D-Glucose => ADP + D-glucose-6-phosphate in the cytosol. ATP:D-glucose 6-phosphotransferase (EC 2.7.1.1, 2.7.1.2), no gene assigned.
- D-glucose-6-phosphate <=> Inositol 3-phosphate in the cytosol. 1D-myo-inositol-3-phosphate lyase (isomerizing) (EC 5.5.1.4), no gene assigned.
- H2O + Inositol 3-phosphate => Phosphate + H+ + L-Inositol in the cytosol. 1D-myo-Inositol 3-phosphate phosphahydrolase (EC 3.1.3.25), no gene assigned.
- NADH + H+ + 2-Inosose => NAD + L-Inositol in the cytosol. myo-Inositol:NAD+ 2-oxidoreductase (EC 1.1.1.18), no gene assigned.
- Glucose-1-phosphate + TTP <=> PPi + dTDPglucose in the cytosol. dTTP:alpha-D-glucose-1-phosphate thymidylyltransferase (EC 2.7.7.24, 2.7.7.33), no gene assigned.
- dTDPglucose => H2O + dTDP-4-oxo-6-deoxy-D-glucose in the cytosol. dTDPglucose 4,6-hydro-lyase (EC 4.2.1.46), no gene assigned.
- dTDP-4-oxo-6-deoxy-D-glucose <=> dTDP-4-oxo-L-rhamnose in the cytosol. dTDP-4-dehydro-6-deoxy-D-glucose 3,5-epimerase (EC 5.1.3.13), no gene assigned.
- NADPH + H+ + dTDP-4-oxo-L-rhamnose => NADP + dTDP-rhamnose in the cytosol. dTDP-6-deoxy-L-mannose:NADP+ 4-oxidoreductase (EC 1.1.1.133), no gene assigned.

Subsystem: Streptomycin biosynthesis